Coenzyme metabolism > prenylquinone biosynthesis > solanesyl diphosphate synthase activities > trans-long-chain prenyl diphosphate synthase (PPPS)
Digitaria exilis, MapMan bin assignment (PLAZA 5.0)

Identifier: 7.8.2.2
Parent bin: Coenzyme metabolism > prenylquinone biosynthesis > solanesyl diphosphate synthase activities

Genes assigned to this bin (4):
Dexi4A01G0020840, Dexi4B01G0020250, Dexi6A01G0006600, Dexi6B01G0006080
